One subsystem of 16bestgem Fistulifera solaris, a genome-scale metabolic model of Fistulifera solaris: 5 reactions and 27 genes.

1. carbamoyl-phosphate synthase
   2 ATP + hydrogencarbonate + ammonium => phosphate + 2 H+ + 2 ADP + carbamoyl phosphate  (cytosol)
   Genes: (FisN_14Hh124 and FisN_14Lh124) or (FisN_5Hh095 and FisN_5Lh095) or (FisN_17Lh107 and FisN_17Hh107)

2. ornithine carbamoyltransferase
   L-ornithine + carbamoyl phosphate <=> H+ + L-citrulline + phosphate  (cytosol)
   Genes: FisN_3Lh096 and FisN_3Hh096

3. argininosuccinate synthase
   L-aspartate + L-citrulline + ATP => H+ + L-arginino-succinate + diphosphate + AMP  (cytosol)
   Genes: FisN_6Hh183 and FisN_6Lh183

4. argininosuccinate lyase
   L-arginino-succinate <=> L-arginine + fumarate  (cytosol)
   Genes: (FisN_5Lh324 and FisN_5Hh324) or (FisN_5Hh093 and FisN_5Lh093)

5. arginase
   H2O + L-arginine <=> urea + L-ornithine  (cytosol)
   Genes: (FisN_18Hu239) or (FisN_3Hh132 and FisN_3Lh132) or (FisN_1Lh406 and FisN_1Hh406) or (FisN_19Hh142 and FisN_19Lh142) or (FisN_22Lh038 and FisN_22Hh038) or (FisN_19Hh228 and FisN_19Lh228) or (FisN_11Hh171 and FisN_11Lh171)

Genes: FisN_18Hu239, FisN_3Hh132, FisN_3Lh132, FisN_1Lh406, FisN_1Hh406, FisN_19Hh142, FisN_19Lh142, FisN_22Lh038, FisN_22Hh038, FisN_19Hh228, FisN_19Lh228, FisN_11Hh171, FisN_11Lh171, FisN_5Lh324, FisN_5Hh324, FisN_5Hh093, FisN_5Lh093, FisN_6Hh183, FisN_6Lh183, FisN_3Lh096, FisN_3Hh096, FisN_14Hh124, FisN_14Lh124, FisN_5Hh095, FisN_5Lh095, FisN_17Lh107, FisN_17Hh107

Subsystem: urea cycle